Organism: Rattus norvegicus (translated from human by orthology)

Regulation collected from pathway and interaction resources:
1. Mapk1 activates (majority of sources) or inhibits [this gene product] [HINT, HPRD, HPRD-phos, PhosphoNetworks, PhosphoPoint, PhosphoSite, SIGNOR, Wang, dbPTM, iPTMnet, phosphoELM; PMID 33961781, 34591642, 10330152, 18212344, 18669648, 19664994, 14729966, 16964243, 7588608, 19690332]
2. A0A8I6GCP2 acts on [this gene product] [HPRD, PhosphoPoint, SPIKE; PMID 12062430]
3. Cdk1 (Cyclin-dependent kinase 1) inhibits [this gene product] [SIGNOR; PMID 7588608]
4. Ephb2 acts on [this gene product] [HPRD, PhosphoPoint; PMID 10330152]
5. Signalling regulators without a cited paper, each activates [this gene product]: Dyrk1b, Lck, Mapk8, Prkcd [PhosphoNetworks, Wang]
6. A6J610 represses transcription of [this gene product] [NTNU.Curated; PMID 17525531]
7. [this gene product] induces transcription of [this gene product] [NTNU.Curated; PMID 17525531]
8. Smad3 (SMAD family member 3) induces transcription of [this gene product] [ExTRI, NTNU.Curated; PMID 9765209]

Target: Erf
Identifier: A0A8I6A9F0